Organism: Thiothrix nivea DSM 5205. Proteins placed by automatic annotation (unreviewed entries).

Sub-pathway: heme O from protoheme
Step 1 of 1: heme o synthase (EC 2.5.1.141). Genes: cyoE (Thini_0878, A0A656HDH1)
  heme b + (2E,6E)-farnesyl diphosphate + H2O = Fe(II)-heme o + diphosphate [RHEA:28070]

Pathway: heme O biosynthesis (porphyrin-containing compound metabolism) in Thiothrix nivea DSM 5205.
